A KEGG organism pathway
Organism: Pseudomonas lalucatii (Prokaryotes > Bacteria > other Gammaproteobacteria > Pseudomonas)
Derived from the reference map by orthology, which does not show that the pathway is active here.
Only part of this genome's gene assignments is listed here.

[Genes]
* I0D68_14080: phospho-N-acetylmuramoyl-pentapeptide-transferase [K01000; EC 2.7.8.13]
* murG (I0D68_14095): (GenBank) undecaprenyldiphospho-muramoylpentapeptide beta-N-acetylglucosaminyltransferase [K02563; EC 2.4.1.227]

This pathway is Vancomycin resistance - Pseudomonas lalucatii.
KEGG pathway plau01502
Class: Human Diseases > Drug resistance: antimicrobial
